Clusters of the STRING functional association network
Organism: Laodelphax striatellus

Peptidase S1A, chymotrypsin family, and Alpha-2-macroglobulin, bait region domain: A0A482WGZ1 (Peptidase S1 domain-containing protein); A0A482WHL6 (Peptidase S1 domain-containing protein); A0A482WIK0 (Peptidase S1 domain-containing protein); A0A482WK87 (Peptidase S1 domain-containing protein); A0A482WKY3 (Peptidase S1 domain-containing protein); A0A482WKY4 (Peptidase S1 domain-containing protein); A0A482WMJ3 (Peptidase S1 domain-containing protein); A0A482WSB6 (Peptidase S1 domain-containing protein); A0A482WSY8 (Peptidase S1 domain-containing protein); A0A482WUZ3 (Peptidase S1 domain-containing protein); A0A482WWZ4 (CLIP domain-containing serine protease); A0A482WXA0 (Peptidase S1 domain-containing protein); A0A482WYB2 (Uncharacterized protein); A0A482WYP3 (Peptidase S1 domain-containing protein); A0A482X0X0 (A2M_N_2 domain-containing protein); A0A482X5M1 (Peptidase S1 domain-containing protein); A0A482X6U8 (Peptidase S1 domain-containing protein); A0A482X7D9 (Peptidase S1 domain-containing protein); A0A482X7G2 (Peptidase S1 domain-containing protein); A0A482X836 (Peptidase S1 domain-containing protein); A0A482XBE8 (Peptidase S1 domain-containing protein); A0A482XBK3 (Peptidase S1 domain-containing protein); A0A482XBU3 (CLIP domain-containing serine protease); A0A482XC66 (Peptidase S1 domain-containing protein); A0A482XCL3 (CLIP domain-containing serine protease); A0A482XD88 (Peptidase S1 domain-containing protein); A0A482XE40 (Peptidase S1 domain-containing protein); A0A482XGZ7 (Peptidase S1 domain-containing protein); A0A482XIF7 (Peptidase S1 domain-containing protein); A0A482XIH7 (Peptidase S1 domain-containing protein); A0A482XJX8 (Peptidase S1 domain-containing protein); A0A482XKL8 (Peptidase S1 domain-containing protein); A0A482XL27 (Peptidase S1 domain-containing protein); A0A482XLR1 (Peptidase S1 domain-containing protein); A0A482XMM5 (Peptidase S1 domain-containing protein); A0A482XMS8 (Peptidase S1 domain-containing protein); A0A482XPB2 (Uncharacterized protein); A0A482XPP9 (Peptidase S1 domain-containing protein); A0A482XPQ6 (Peptidase S1 domain-containing protein); A0A482XS43 (Uncharacterized protein)
Peptidase S1A, chymotrypsin family, and Alpha-2-macroglobulin, bait region domain: A0A482WGZ1 (Peptidase S1 domain-containing protein); A0A482WK87 (Peptidase S1 domain-containing protein); A0A482WKY3 (Peptidase S1 domain-containing protein); A0A482WKY4 (Peptidase S1 domain-containing protein); A0A482WMJ3 (Peptidase S1 domain-containing protein); A0A482WSB6 (Peptidase S1 domain-containing protein); A0A482WSY8 (Peptidase S1 domain-containing protein); A0A482WUZ3 (Peptidase S1 domain-containing protein); A0A482WWZ4 (CLIP domain-containing serine protease); A0A482WXA0 (Peptidase S1 domain-containing protein); A0A482WYB2 (Uncharacterized protein); A0A482WYP3 (Peptidase S1 domain-containing protein); A0A482X0X0 (A2M_N_2 domain-containing protein); A0A482X5M1 (Peptidase S1 domain-containing protein); A0A482X7D9 (Peptidase S1 domain-containing protein); A0A482X7G2 (Peptidase S1 domain-containing protein); A0A482X836 (Peptidase S1 domain-containing protein); A0A482XBE8 (Peptidase S1 domain-containing protein); A0A482XBU3 (CLIP domain-containing serine protease); A0A482XC66 (Peptidase S1 domain-containing protein); A0A482XCL3 (CLIP domain-containing serine protease); A0A482XD88 (Peptidase S1 domain-containing protein); A0A482XE40 (Peptidase S1 domain-containing protein); A0A482XGZ7 (Peptidase S1 domain-containing protein); A0A482XIF7 (Peptidase S1 domain-containing protein); A0A482XJX8 (Peptidase S1 domain-containing protein); A0A482XKL8 (Peptidase S1 domain-containing protein); A0A482XL27 (Peptidase S1 domain-containing protein); A0A482XMM5 (Peptidase S1 domain-containing protein); A0A482XMS8 (Peptidase S1 domain-containing protein); A0A482XPB2 (Uncharacterized protein); A0A482XPP9 (Peptidase S1 domain-containing protein); A0A482XPQ6 (Peptidase S1 domain-containing protein)
Peptidase S1A, chymotrypsin family, and Serine protease gd N-terminus: A0A482WGZ1 (Peptidase S1 domain-containing protein); A0A482WK87 (Peptidase S1 domain-containing protein); A0A482WKY4 (Peptidase S1 domain-containing protein); A0A482WSY8 (Peptidase S1 domain-containing protein); A0A482WUZ3 (Peptidase S1 domain-containing protein); A0A482WXA0 (Peptidase S1 domain-containing protein); A0A482WYP3 (Peptidase S1 domain-containing protein); A0A482X0X0 (A2M_N_2 domain-containing protein); A0A482X5M1 (Peptidase S1 domain-containing protein); A0A482X7D9 (Peptidase S1 domain-containing protein); A0A482X7G2 (Peptidase S1 domain-containing protein); A0A482X836 (Peptidase S1 domain-containing protein); A0A482XBE8 (Peptidase S1 domain-containing protein); A0A482XBU3 (CLIP domain-containing serine protease); A0A482XC66 (Peptidase S1 domain-containing protein); A0A482XCL3 (CLIP domain-containing serine protease); A0A482XD88 (Peptidase S1 domain-containing protein); A0A482XE40 (Peptidase S1 domain-containing protein); A0A482XGZ7 (Peptidase S1 domain-containing protein); A0A482XIF7 (Peptidase S1 domain-containing protein); A0A482XJX8 (Peptidase S1 domain-containing protein); A0A482XKL8 (Peptidase S1 domain-containing protein); A0A482XMM5 (Peptidase S1 domain-containing protein); A0A482XMS8 (Peptidase S1 domain-containing protein); A0A482XPB2 (Uncharacterized protein); A0A482XPP9 (Peptidase S1 domain-containing protein)
Peptidase S1A, chymotrypsin family, and Defense response to Gram-positive bacterium: A0A482WGZ1 (Peptidase S1 domain-containing protein); A0A482WKY4 (Peptidase S1 domain-containing protein); A0A482WXA0 (Peptidase S1 domain-containing protein); A0A482WYP3 (Peptidase S1 domain-containing protein); A0A482X0X0 (A2M_N_2 domain-containing protein); A0A482X5M1 (Peptidase S1 domain-containing protein); A0A482X7D9 (Peptidase S1 domain-containing protein); A0A482X7G2 (Peptidase S1 domain-containing protein); A0A482XBE8 (Peptidase S1 domain-containing protein); A0A482XBU3 (CLIP domain-containing serine protease); A0A482XD88 (Peptidase S1 domain-containing protein); A0A482XE40 (Peptidase S1 domain-containing protein); A0A482XGZ7 (Peptidase S1 domain-containing protein); A0A482XJX8 (Peptidase S1 domain-containing protein); A0A482XKL8 (Peptidase S1 domain-containing protein); A0A482XMS8 (Peptidase S1 domain-containing protein); A0A482XPB2 (Uncharacterized protein); A0A482XPP9 (Peptidase S1 domain-containing protein)
Box H/ACA RNP complex, and Telomere maintenance via telomerase: A0A482WT37 (H/ACA ribonucleoprotein complex subunit); A0A482WTF7 (Uncharacterized protein); A0A482WTT9 (Uncharacterized protein); A0A482X284 (Telomerase reverse transcriptase); A0A482X2G3 (TruB_N domain-containing protein); A0A482X4R3 (CS domain-containing protein); A0A482X6L0 (PUA domain-containing protein); A0A482X728 (WD_REPEATS_REGION domain-containing protein); A0A482XFQ8 (Uncharacterized protein); A0A482XKS6 (Ribonucloprotein)
Box H/ACA RNP complex: A0A482WT37 (H/ACA ribonucleoprotein complex subunit); A0A482WTF7 (Uncharacterized protein); A0A482X6L0 (PUA domain-containing protein); A0A482X728 (WD_REPEATS_REGION domain-containing protein); A0A482XKS6 (Ribonucloprotein)
Peptidase S1A, chymotrypsin family, and Defense response to Gram-positive bacterium: A0A482WKY4 (Peptidase S1 domain-containing protein); A0A482WYP3 (Peptidase S1 domain-containing protein); A0A482X5M1 (Peptidase S1 domain-containing protein); A0A482X7D9 (Peptidase S1 domain-containing protein); A0A482X7G2 (Peptidase S1 domain-containing protein); A0A482XBE8 (Peptidase S1 domain-containing protein); A0A482XD88 (Peptidase S1 domain-containing protein); A0A482XE40 (Peptidase S1 domain-containing protein); A0A482XJX8 (Peptidase S1 domain-containing protein); A0A482XKL8 (Peptidase S1 domain-containing protein); A0A482XMS8 (Peptidase S1 domain-containing protein); A0A482XPB2 (Uncharacterized protein); A0A482XPP9 (Peptidase S1 domain-containing protein)
Mixed, incl. tRNA processing, and DUS-like, FMN-binding domain: A0A482WEW3 (Uncharacterized protein); A0A482WKR3 (tRNA (adenine(58)-N(1))-methyltransferase catalytic subunit TRMT61A); A0A482WLB8 (tRNA (adenine(58)-N(1))-methyltransferase catalytic subunit TRMT61A); A0A482WLZ7 (Uncharacterized protein); A0A482WMA2 (C3H1-type domain-containing protein); A0A482WN42 (DRBM domain-containing protein); A0A482WQ04 (tRNA pseudouridine synthase); A0A482WQB7 (Uncharacterized protein); A0A482WW63 (Uncharacterized protein); A0A482WXB1 (Uncharacterized protein); A0A482X156 (THUMP domain-containing protein); A0A482X2B1 (Uncharacterized protein); A0A482X2X0 (tRNA (adenine(58)-N(1))-methyltransferase non-catalytic subunit TRM6); A0A482X3Y2 (PseudoU_synth_1 domain-containing protein); A0A482X3Z2 (tRNA (guanine(26)-N(2))-dimethyltransferase); A0A482XJM5 (Uncharacterized protein); A0A482XRM2 (tRNA (guanine-N(7)-)-methyltransferase); A0A482XT03 (Uncharacterized protein); wuho (tRNA (guanine-N(7)-)-methyltransferase non-catalytic subunit wuho)
Peptidase S1A, chymotrypsin family, and Defense response to Gram-positive bacterium: A0A482X5M1 (Peptidase S1 domain-containing protein); A0A482X7D9 (Peptidase S1 domain-containing protein); A0A482XD88 (Peptidase S1 domain-containing protein); A0A482XJX8 (Peptidase S1 domain-containing protein); A0A482XMS8 (Peptidase S1 domain-containing protein); A0A482XPB2 (Uncharacterized protein); A0A482XPP9 (Peptidase S1 domain-containing protein)
tRNA processing, and DUS-like, FMN-binding domain: A0A482WKR3 (tRNA (adenine(58)-N(1))-methyltransferase catalytic subunit TRMT61A); A0A482WLB8 (tRNA (adenine(58)-N(1))-methyltransferase catalytic subunit TRMT61A); A0A482WLZ7 (Uncharacterized protein); A0A482WMA2 (C3H1-type domain-containing protein); A0A482WN42 (DRBM domain-containing protein); A0A482WQ04 (tRNA pseudouridine synthase); A0A482WW63 (Uncharacterized protein); A0A482X156 (THUMP domain-containing protein); A0A482X2X0 (tRNA (adenine(58)-N(1))-methyltransferase non-catalytic subunit TRM6); A0A482X3Y2 (PseudoU_synth_1 domain-containing protein); A0A482X3Z2 (tRNA (guanine(26)-N(2))-dimethyltransferase); A0A482XJM5 (Uncharacterized protein); A0A482XRM2 (tRNA (guanine-N(7)-)-methyltransferase); wuho (tRNA (guanine-N(7)-)-methyltransferase non-catalytic subunit wuho)
tRNA methyltransferase complex, and RNA (guanine-N7)-methylation: A0A482WKR3 (tRNA (adenine(58)-N(1))-methyltransferase catalytic subunit TRMT61A); A0A482WLB8 (tRNA (adenine(58)-N(1))-methyltransferase catalytic subunit TRMT61A); A0A482X2X0 (tRNA (adenine(58)-N(1))-methyltransferase non-catalytic subunit TRM6); A0A482XRM2 (tRNA (guanine-N(7)-)-methyltransferase); wuho (tRNA (guanine-N(7)-)-methyltransferase non-catalytic subunit wuho)
DUS-like, FMN-binding domain, and THUMP domain: A0A482WLZ7 (Uncharacterized protein); A0A482WN42 (DRBM domain-containing protein); A0A482WQ04 (tRNA pseudouridine synthase); A0A482X156 (THUMP domain-containing protein); A0A482XJM5 (Uncharacterized protein)
Carbonic anhydrase, alpha-class, conserved site, and Carbonate dehydratase activity: A0A482WGX5 (Carbonic anhydrase); A0A482WP38 (Alpha-carbonic anhydrase domain-containing protein); A0A482X4U7 (Alpha-carbonic anhydrase domain-containing protein); A0A482XR72 (Alpha-carbonic anhydrase domain-containing protein); A0A482XSJ8 (Alpha-carbonic anhydrase domain-containing protein)
Mixed, incl. Protein desumoylation, and Single-stranded DNA endodeoxyribonuclease activity: A0A482WFK3 (Ig-like domain-containing protein); A0A482WJ20 (Uncharacterized protein); A0A482WK67 (Endonuclease_NS domain-containing protein); A0A482WLH3 (IG domain-containing protein); A0A482WQI1 (Ig-like domain-containing protein); A0A482WS65 (ULP_PROTEASE domain-containing protein); A0A482WT13 (Uncharacterized protein); A0A482WTN8 (WD_REPEATS_REGION domain-containing protein); A0A482WTX1 (Uncharacterized protein); A0A482WVQ6 (Uncharacterized protein); A0A482WX53 (Uncharacterized protein); A0A482WYS9 (Uncharacterized protein); A0A482WZ28 (Uncharacterized protein); A0A482X2J6 (Uncharacterized protein); A0A482X385 (ULP_PROTEASE domain-containing protein); A0A482X4C4 (ULP_PROTEASE domain-containing protein); A0A482X6R6 (Uncharacterized protein); A0A482X764 (Uncharacterized protein); A0A482X793 (Uncharacterized protein); A0A482X8E2 (Uncharacterized protein); A0A482X9A8 (ULP_PROTEASE domain-containing protein); A0A482XAD1 (Uncharacterized protein); A0A482XB94 (Endonuclease_NS domain-containing protein); A0A482XBN1 (Importin N-terminal domain-containing protein); A0A482XE25 (Uncharacterized protein); A0A482XE62 (Uncharacterized protein); A0A482XEK9 (Uncharacterized protein); A0A482XFN0 (Uncharacterized protein); A0A482XHY2 (Uncharacterized protein); A0A482XN60 (Ipi1_N domain-containing protein); A0A482XPA0 (Aquaporin); A0A482XR93 (Uncharacterized protein); A0A482XRE8 (CLP1_P domain-containing protein); A0A482XRM3 (Uncharacterized protein)
Mixed, incl. Protein desumoylation, and Single-stranded DNA endodeoxyribonuclease activity: A0A482WS65 (ULP_PROTEASE domain-containing protein); A0A482WTN8 (WD_REPEATS_REGION domain-containing protein); A0A482WTX1 (Uncharacterized protein); A0A482WVQ6 (Uncharacterized protein); A0A482WX53 (Uncharacterized protein); A0A482WYS9 (Uncharacterized protein); A0A482WZ28 (Uncharacterized protein); A0A482X385 (ULP_PROTEASE domain-containing protein); A0A482X4C4 (ULP_PROTEASE domain-containing protein); A0A482X6R6 (Uncharacterized protein); A0A482X793 (Uncharacterized protein); A0A482X8E2 (Uncharacterized protein); A0A482X9A8 (ULP_PROTEASE domain-containing protein); A0A482XAD1 (Uncharacterized protein); A0A482XB94 (Endonuclease_NS domain-containing protein); A0A482XBN1 (Importin N-terminal domain-containing protein); A0A482XEK9 (Uncharacterized protein); A0A482XN60 (Ipi1_N domain-containing protein); A0A482XPA0 (Aquaporin); A0A482XRE8 (CLP1_P domain-containing protein); A0A482XRM3 (Uncharacterized protein)
Protein desumoylation, and MLL1 complex: A0A482WS65 (ULP_PROTEASE domain-containing protein); A0A482WTN8 (WD_REPEATS_REGION domain-containing protein); A0A482WVQ6 (Uncharacterized protein); A0A482WX53 (Uncharacterized protein); A0A482WYS9 (Uncharacterized protein); A0A482WZ28 (Uncharacterized protein); A0A482X385 (ULP_PROTEASE domain-containing protein); A0A482X4C4 (ULP_PROTEASE domain-containing protein); A0A482X9A8 (ULP_PROTEASE domain-containing protein); A0A482XBN1 (Importin N-terminal domain-containing protein); A0A482XEK9 (Uncharacterized protein); A0A482XN60 (Ipi1_N domain-containing protein); A0A482XPA0 (Aquaporin); A0A482XRE8 (CLP1_P domain-containing protein); A0A482XRM3 (Uncharacterized protein)
Protein desumoylation, and MLL1 complex: A0A482WS65 (ULP_PROTEASE domain-containing protein); A0A482WTN8 (WD_REPEATS_REGION domain-containing protein); A0A482WVQ6 (Uncharacterized protein); A0A482WX53 (Uncharacterized protein); A0A482WYS9 (Uncharacterized protein); A0A482X4C4 (ULP_PROTEASE domain-containing protein); A0A482XN60 (Ipi1_N domain-containing protein); A0A482XPA0 (Aquaporin); A0A482XRE8 (CLP1_P domain-containing protein); A0A482XRM3 (Uncharacterized protein)
MLL1 complex, and Rix1 complex: A0A482WTN8 (WD_REPEATS_REGION domain-containing protein); A0A482WVQ6 (Uncharacterized protein); A0A482WYS9 (Uncharacterized protein); A0A482XN60 (Ipi1_N domain-containing protein); A0A482XRE8 (CLP1_P domain-containing protein)
Mixed, incl. FGFRL1 modulation of FGFR1 signaling, and phosphatidylinositol-5-phosphate binding: A0A482WFK3 (Ig-like domain-containing protein); A0A482WJ20 (Uncharacterized protein); A0A482WLH3 (IG domain-containing protein); A0A482X2J6 (Uncharacterized protein); A0A482XE25 (Uncharacterized protein); A0A482XE62 (Uncharacterized protein); A0A482XFN0 (Uncharacterized protein)
Peptidase S1A, chymotrypsin family, and Defense response to Gram-positive bacterium: A0A482WKY4 (Peptidase S1 domain-containing protein); A0A482WYP3 (Peptidase S1 domain-containing protein); A0A482X7G2 (Peptidase S1 domain-containing protein); A0A482XBE8 (Peptidase S1 domain-containing protein); A0A482XE40 (Peptidase S1 domain-containing protein); A0A482XKL8 (Peptidase S1 domain-containing protein)
Mixed, incl. Exonuclease, RNase T/DNA polymerase III, and Mitochondrial mRNA processing: A0A482WM37 (Uncharacterized protein); A0A482WMJ5 (FDX-ACB domain-containing protein); A0A482WMK9 (C3H1-type domain-containing protein); A0A482WSD7 (Str_synth domain-containing protein); A0A482WUW9 (Exonuclease domain-containing protein); A0A482X221 (Exonuclease domain-containing protein); A0A482X3Z5 (Exonuclease domain-containing protein); A0A482X779 (DNase TATD-1); A0A482XBK9 (S1 motif domain-containing protein); A0A482XCD2 (Endonuclease); A0A482XFQ4 (DNase II); A0A482XNW6 (Uncharacterized protein); A0A482XQ77 (Uncharacterized protein); A0A482XQC0 (Uncharacterized protein); A0A482XST0 (Exonuclease domain-containing protein); A0A482XV67 (Endo/exonuclease/phosphatase domain-containing protein)
Exonuclease, RNase T/DNA polymerase III, and Mitochondrial RNA 3-end processing: A0A482WMJ5 (FDX-ACB domain-containing protein); A0A482WMK9 (C3H1-type domain-containing protein); A0A482WSD7 (Str_synth domain-containing protein); A0A482WUW9 (Exonuclease domain-containing protein); A0A482X221 (Exonuclease domain-containing protein); A0A482X3Z5 (Exonuclease domain-containing protein); A0A482XBK9 (S1 motif domain-containing protein); A0A482XNW6 (Uncharacterized protein); A0A482XQ77 (Uncharacterized protein); A0A482XQC0 (Uncharacterized protein); A0A482XST0 (Exonuclease domain-containing protein)
Mitochondrial RNA 3-end processing, and Three-prime repair exonuclease 1/2: A0A482WMJ5 (FDX-ACB domain-containing protein); A0A482XBK9 (S1 motif domain-containing protein); A0A482XQ77 (Uncharacterized protein); A0A482XQC0 (Uncharacterized protein); A0A482XST0 (Exonuclease domain-containing protein)
TatD related DNase, and tRNA 3-trailer cleavage: A0A482WM37 (Uncharacterized protein); A0A482X779 (DNase TATD-1); A0A482XCD2 (Endonuclease); A0A482XFQ4 (DNase II); A0A482XV67 (Endo/exonuclease/phosphatase domain-containing protein)
Mitochondrial transcription initiation, and ApaG domain: A0A482WPR9 (ApaG domain-containing protein); A0A482WTR2 (DNA-directed RNA polymerase); A0A482X218 (rRNA adenine N(6)-methyltransferase); A0A482X6A3 (ApaG domain-containing protein); A0A482XB06 (rRNA adenine N(6)-methyltransferase); A0A482XI47 (Uncharacterized protein); A0A482XIS5 (Uncharacterized protein)
Mixed, incl. tRNA threonylcarbamoyladenosine metabolic process, and Domain of unknown function DUF4781: A0A482WHD9 (PseudoU_synth_1 domain-containing protein); A0A482WP65 (Uncharacterized protein); A0A482WPI0 (tRNA pseudouridine synthase); A0A482WQH6 (Probable tRNA N6-adenosine threonylcarbamoyltransferase, mitochondrial); A0A482WTM8 (TrmE-type G domain-containing protein); A0A482WV77 (Uncharacterized protein); A0A482WVX5 (tRNA pseudouridine synthase); A0A482WWM1 (Peptidase_M22 domain-containing protein); A0A482WXK1 (GIDA_assoc domain-containing protein); A0A482WY52 (Uncharacterized protein); A0A482WYH2 (COPIIcoated_ERV domain-containing protein); A0A482WZU1 (Uncharacterized protein); A0A482WZY3 (Uncharacterized protein); A0A482X1C6 (Protein kinase domain-containing protein); A0A482X1N5 (Uncharacterized protein); A0A482X2Q6 (Probable tRNA N6-adenosine threonylcarbamoyltransferase); A0A482X3P9 (Uncharacterized protein); A0A482X735 (Queuine tRNA-ribosyltransferase catalytic subunit 1); A0A482X7I9 (DUF4781 domain-containing protein); A0A482X8T8 (YrdC-like domain-containing protein); A0A482X9X7 (Uncharacterized protein); A0A482XER5 (DUF4781 domain-containing protein); A0A482XFP9 (MTTase N-terminal domain-containing protein); A0A482XJL3 (Uncharacterized protein); A0A482XPM1 (DUF4781 domain-containing protein); A0A482XQH4 (Uncharacterized protein); A0A482XRP1 (Queuine tRNA-ribosyltransferase accessory subunit 2); A0A482XRS3 (Hflx-type G domain-containing protein)
Mixed, incl. tRNA threonylcarbamoyladenosine metabolic process, and Endoplasmic reticulum vesicle transporter: A0A482WP65 (Uncharacterized protein); A0A482WQH6 (Probable tRNA N6-adenosine threonylcarbamoyltransferase, mitochondrial); A0A482WTM8 (TrmE-type G domain-containing protein); A0A482WV77 (Uncharacterized protein); A0A482WWM1 (Peptidase_M22 domain-containing protein); A0A482WXK1 (GIDA_assoc domain-containing protein); A0A482WY52 (Uncharacterized protein); A0A482WYH2 (COPIIcoated_ERV domain-containing protein); A0A482X1C6 (Protein kinase domain-containing protein); A0A482X1N5 (Uncharacterized protein); A0A482X2Q6 (Probable tRNA N6-adenosine threonylcarbamoyltransferase); A0A482X735 (Queuine tRNA-ribosyltransferase catalytic subunit 1); A0A482X8T8 (YrdC-like domain-containing protein); A0A482X9X7 (Uncharacterized protein); A0A482XJL3 (Uncharacterized protein); A0A482XQH4 (Uncharacterized protein); A0A482XRP1 (Queuine tRNA-ribosyltransferase accessory subunit 2); A0A482XRS3 (Hflx-type G domain-containing protein)
Mixed, incl. Endoplasmic reticulum vesicle transporter, and Queuine tRNA-ribosyltransferase: A0A482WP65 (Uncharacterized protein); A0A482WTM8 (TrmE-type G domain-containing protein); A0A482WV77 (Uncharacterized protein); A0A482WXK1 (GIDA_assoc domain-containing protein); A0A482WY52 (Uncharacterized protein); A0A482WYH2 (COPIIcoated_ERV domain-containing protein); A0A482X1N5 (Uncharacterized protein); A0A482X735 (Queuine tRNA-ribosyltransferase catalytic subunit 1); A0A482XQH4 (Uncharacterized protein); A0A482XRP1 (Queuine tRNA-ribosyltransferase accessory subunit 2)
Endoplasmic reticulum vesicle transporter, and Mitochondrial RNA modification: A0A482WP65 (Uncharacterized protein); A0A482WTM8 (TrmE-type G domain-containing protein); A0A482WV77 (Uncharacterized protein); A0A482WXK1 (GIDA_assoc domain-containing protein); A0A482WYH2 (COPIIcoated_ERV domain-containing protein)
tRNA threonylcarbamoyladenosine metabolic process: A0A482WQH6 (Probable tRNA N6-adenosine threonylcarbamoyltransferase, mitochondrial); A0A482WWM1 (Peptidase_M22 domain-containing protein); A0A482X1C6 (Protein kinase domain-containing protein); A0A482X2Q6 (Probable tRNA N6-adenosine threonylcarbamoyltransferase); A0A482X8T8 (YrdC-like domain-containing protein); A0A482XJL3 (Uncharacterized protein)
Domain of unknown function DUF4781, and tRNA pseudouridine synthase: A0A482WPI0 (tRNA pseudouridine synthase); A0A482WVX5 (tRNA pseudouridine synthase); A0A482WZY3 (Uncharacterized protein); A0A482X3P9 (Uncharacterized protein); A0A482XER5 (DUF4781 domain-containing protein); A0A482XPM1 (DUF4781 domain-containing protein)
Mixed, incl. Heat shock protein binding, and ATP-dependent protein folding chaperone: hsc70 (Heat shock protein cognate 70); A0A482WDW8 (J domain-containing protein); A0A482WFA2 (ANK_REP_REGION domain-containing protein); A0A482WHE5 (J domain-containing protein); A0A482WHG9 (GrpE protein homolog); A0A482WJN8 (J domain-containing protein); A0A482WK26 (TPR_REGION domain-containing protein); A0A482WN96 (Uncharacterized protein); A0A482WPL3 (BAG domain-containing protein); A0A482WPM8 (J domain-containing protein); A0A482WPY3 (J domain-containing protein); A0A482WQ21 (Uncharacterized protein); A0A482WQN9 (Uncharacterized protein); A0A482WR05 (Uncharacterized protein); A0A482WR46 (Uncharacterized protein); A0A482WRI4 (Uncharacterized protein); A0A482WSU1 (Uncharacterized protein); A0A482WSZ9 (Uncharacterized protein); A0A482WT50 (Uncharacterized protein); A0A482WUQ9 (J domain-containing protein); A0A482WVK9 (Uncharacterized protein); A0A482WWT0 (Aha1_N domain-containing protein); A0A482WZW7 (Uncharacterized protein); A0A482X062 (Uncharacterized protein); A0A482X259 (Lon protease homolog); A0A482X2J5 (Uncharacterized protein); A0A482X340 (Uncharacterized protein); A0A482X367 (Uncharacterized protein); A0A482X3C4 (Uncharacterized protein); A0A482X451 (Uncharacterized protein); A0A482X695 (Uncharacterized protein); A0A482X6L2 (Uncharacterized protein); A0A482X6L9 (Uncharacterized protein); A0A482X6T8 (J domain-containing protein); A0A482X8T2 (Uncharacterized protein); A0A482X968 (Uncharacterized protein); A0A482XDN7 (J domain-containing protein); A0A482XFS8 (Uncharacterized protein); A0A482XGL6 (HSF_DOMAIN domain-containing protein); A0A482XHV8 (Uncharacterized protein); A0A482XI02 (Uncharacterized protein); A0A482XIX8 (Uncharacterized protein); A0A482XJ02 (Uncharacterized protein); A0A482XK47 (Uncharacterized protein); A0A482XK87 (Uncharacterized protein); A0A482XLK5 (J domain-containing protein); A0A482XMS9 (ATP-dependent Clp protease proteolytic subunit); A0A482XNW0 (Uncharacterized protein); A0A482XP11 (Uncharacterized protein); A0A482XP76 (CR-type domain-containing protein); A0A482XQB8 (TPR_REGION domain-containing protein); A0A482XSC2 (J domain-containing protein); A0A482XSF7 (J domain-containing protein); A0A482XTG4 (Uncharacterized protein); A0A482XTJ7 (Uncharacterized protein); A0A482XTL2 (Uncharacterized protein); V5TFY5_LAOST (Heat shock protein 90)
